EMBL GEMs Streptomyces katrae S3: Transport, Outer Membrane
Organism: Streptomyces katrae S3
12 reactions and 2 genes.
The model file names no subsystems; reactions are grouped by the subsystem or pathway that their identifiers have in BiGG, VMH, KEGG or MetaCyc, so a group may be only a fragment of its pathway.

reaction | equation | compartment | EC | gene rule | PMID
4HBALDtex: 4-hydroxybenzaldehyde transport via diffusion (extracellular to periplasm) | 4-Hydroxybenzaldehyde [extracellular space] ⇌ 4-Hydroxybenzaldehyde [periplasm] | several | - | WP_079429527.1 | -
ASO4tex: Arsenate transporter (extracellular to periplasm) | Arsenate [extracellular space] ⇌ Arsenate [periplasm] | several | - | WP_079429527.1 | -
BZALtex: Benzaldehyde transport via diffusion (Extra-organism to periplasm) | Benzaldehyde [periplasm] ⇌ Benzaldehyde [extracellular space] | several | - | WP_079429527.1 | -
BZtex: Benzoate transport via diffusion (extracellular to periplasm) | Benzoate [extracellular space] ⇌ Benzoate [periplasm] | several | - | WP_079429527.1 | -
DADNtex: Deoxyadenosine transport via diffusion (extracellular to periplasm) | Deoxyadenosine [extracellular space] ⇌ Deoxyadenosine [periplasm] | several | - | - | -
DCYTtex: Deoxycytidine transport via diffusion (extracellular to periplasm) | Deoxycytidine [extracellular space] ⇌ Deoxycytidine [periplasm] | several | - | - | -
GUAtex: Guanine transport via diffusion (extracellular to periplasm) | Guanine [extracellular space] ⇌ Guanine [periplasm] | several | - | WP_079429527.1 | -
HPAtex: 4-hydroxyphenylacetate transport via diffusion (extracellular to periplasm) | 4-Hydroxyphenylacetate [extracellular space] ⇌ 4-Hydroxyphenylacetate [periplasm] | several | - | WP_079427265.1 | -
OXFOtex: Oxalate:Formate antiporter (extracellular to periplasm) | Oxalate [extracellular space] ⇌ Oxalate [periplasm] | several | - | WP_079429527.1 | -
PHEMEtiex: Protoheme transport irreversible out via diffusion (periplasm to extracellular) | Protoheme [periplasm] → Protoheme [extracellular space] | several | - | - | -
TOLtex: Toluene  outer membrane porin transport | Toluene [extracellular space] ⇌ Toluene [periplasm] | several | - | WP_079429527.1 | -
URItex: Uridine transport via diffusion (extracellular to periplasm) | Uridine [extracellular space] ⇌ Uridine [periplasm] | several | - | - | -